A KEGG organism pathway
Organism: Enterococcus mundtii (Prokaryotes > Bacteria > Bacilli > Enterococcus)
Genes are placed on KEGG's reference pathway by orthology. The organism may not use every step.

## Reactions
- Benzoyl phosphate => Benzoate. Benzoyl phosphate + H2O <=> Benzoate + Orthophosphate (R01421, EC 3.6.1.7). Catalysed by acylphosphatase: EMQU_1910.
- Benzamide => Benzoate. Benzamide + H2O <=> Benzoate + Ammonia (R05590, EC 3.5.1.4). Catalysed by amidase: EMQU_1427.

Name of this pathway: Aminobenzoate degradation - Enterococcus mundtii
KEGG pathway emu00627
Class: Metabolism > Xenobiotics biodegradation and metabolism
